Organism: Chromatocurvus halotolerans. Proteins placed by automatic annotation (unreviewed entries).

Sub-pathway: D-ribose 5-phosphate from D-ribulose 5-phosphate (non-oxidative stage)
Step 1 of 1: ribose-5-phosphate isomerase (EC 5.3.1.6). Genes: rpiA (EV688_10959, A0A4R2KVU4)
  aldehydo-D-ribose 5-phosphate = D-ribulose 5-phosphate [RHEA:14657]

Sub-pathway: D-glyceraldehyde 3-phosphate and beta-D-fructose 6-phosphate from D-ribose 5-phosphate and D-xylulose 5-phosphate (non-oxidative stage)
Step 2 of 3: transaldolase (EC 2.2.1.2). Genes: tal (EV688_101172, A0A4R2L3H2)
  D-sedoheptulose 7-phosphate + D-glyceraldehyde 3-phosphate = D-erythrose 4-phosphate + beta-D-fructose 6-phosphate [RHEA:17053]

Sub-pathway: D-ribulose 5-phosphate from D-glucose 6-phosphate (oxidative stage)
Step 1 of 3: glucose-6-phosphate dehydrogenase (NADP(+)) (EC 1.1.1.49); glucose-6-phosphate dehydrogenase [NAD(P)(+)] (EC 1.1.1.363). Genes: zwf (EV688_102100, A0A4R2KUZ5)
  D-glucose 6-phosphate + NADP(+) = 6-phospho-D-glucono-1,5-lactone + NADPH + H(+) [RHEA:15841]
Step 2 of 3: 6-phosphogluconolactonase (EC 3.1.1.31). Genes: pgl (EV688_102101, A0A4R2KUR5)
  6-phospho-D-glucono-1,5-lactone + H2O = 6-phospho-D-gluconate + H(+) [RHEA:12556]

Pathway: pentose phosphate pathway (carbohydrate degradation) in Chromatocurvus halotolerans.
